12 > 3 > 3 > 1 > 2
Solanum tuberosum, MapMan bin assignment (Mercator4 v7, UniTato)

Identifier: 12.3.3.1.2
Parent bin: 12 > 3 > 3 > 1

Genes assigned to this bin (2):
- Soltu.DM.05G023970
- Soltu.DM.05G023980
